Organism: Carpinus fangiana
Source: MapMan bin assignment (PLAZA 5.0)

Genes assigned to this bin (2):
- Cfa018670
- Cfa026739

MapMan bin: Protein modification > cysteine disulfide formation > mitochondrion > disulfide carrier protein (MIA40)
Identifier: 18.12.3.2
Parent bin: Protein modification > cysteine disulfide formation > mitochondrion
